Peptidoglycan recycling in Paenibacillus rhizosphaerae

Class: Cell wall biogenesis. Proteins placed by automatic annotation (unreviewed entries).

Member: anhydro-N-acetylmuramic acid kinase (EC 2.7.1.170). Genes: anmK (BK138_17290, A0A1R1EP63)
  1,6-anhydro-N-acetyl-beta-muramate + ATP + H2O = N-acetyl-D-muramate 6-phosphate + ADP + H(+) [RHEA:24952]
